Organism: Brassica rapa
Source: MapMan bin assignment (PLAZA 5.0)

Genes assigned to this bin (1):
- BraA03t13835Z

MapMan bin: Phytohormone action > signalling peptides > NCRP (non-cysteine-rich-peptide) category > CLE-TDIF-peptide activity > TDIF-peptide receptor (PXY)
Identifier: 11.10.1.9.2
Parent bin: Phytohormone action > signalling peptides > NCRP (non-cysteine-rich-peptide) category > CLE-TDIF-peptide activity
